Organism: Tulasnella calospora MUT 4182. Proteins placed by automatic annotation (unreviewed entries).

Sub-pathway: 2-dehydro-3-deoxy-D-gluconate from pectin
Step 1 of 5: pectinesterase (EC 3.1.1.11). Genes: M407DRAFT_14246 (A0A0C3MAT5), M407DRAFT_85409 (A0A0C3PQV6), M407DRAFT_28053 (A0A0C3Q229), M407DRAFT_228404 (A0A0C3Q361), M407DRAFT_25769 (A0A0C3Q6D6), M407DRAFT_28052 (A0A0C3QCR0)
  [(1->4)-alpha-D-galacturonosyl methyl ester](n) + n H2O = [(1->4)-alpha-D-galacturonosyl](n) + n methanol + n H(+) [RHEA:22380]

Pathway: pectin degradation (glycan metabolism) in Tulasnella calospora MUT 4182.
